Ascorbate and aldarate metabolism - Kluyvera ascorbata
KEGG pathway kas00053
Organism: Kluyvera ascorbata (Prokaryotes > Bacteria > Enterobacteria > Kluyvera)
Derived from the reference map by orthology, which does not show that the pathway is active here.
Class: Metabolism > Carbohydrate metabolism

Ascorbate degradation, ascorbate => D-xylulose-5P (module M00550, complete in this genome):
1. Ascorbate => L-Ascorbate 6-phosphate. Protein N(pi)-phospho-L-histidine + Ascorbate <=> Protein histidine + L-Ascorbate 6-phosphate (R07671, EC 2.7.1.194). Catalysed by ascorbate PTS system EIIA or EIIAB component: KATP_24710, ulaC (KATP_40890); ascorbate PTS system EIIB component: KATP_24700, ulaB (KATP_40900); ascorbate PTS system EIIC component: ulaA_1 (KATP_24690), ulaA_2 (KATP_33590), KATP_40910.
2. L-Ascorbate 6-phosphate => 3-Dehydro-L-gulonate 6-phosphate. L-Ascorbate 6-phosphate + H2O <=> 3-Dehydro-L-gulonate 6-phosphate (R07677, EC 3.1.1.-). Catalysed by L-ascorbate 6-phosphate lactonase: ulaG (KATP_40920).
3. 3-Dehydro-L-gulonate 6-phosphate => L-Xylulose 5-phosphate. 3-Dehydro-L-gulonate 6-phosphate + H+ <=> L-Xylulose 5-phosphate + CO2 (R07125, EC 4.1.1.85). Catalysed by 3-dehydro-L-gulonate-6-phosphate decarboxylase: sgbH (KATP_01700), ulaD (KATP_40880).
4. L-Xylulose 5-phosphate => L-Ribulose 5-phosphate. L-Ribulose 5-phosphate <=> L-Xylulose 5-phosphate (R03244, EC 5.1.3.22). Catalysed by L-ribulose-5-phosphate 3-epimerase: sgbU (KATP_01690), ulaE (KATP_40870).
5. L-Ribulose 5-phosphate <=> D-Xylulose 5-phosphate (R05850, EC 5.1.3.4). Catalysed by L-ribulose-5-phosphate 4-epimerase: KATP_01680, araD (KATP_38140), ulaF (KATP_40860), KATP_43800.

Further reactions:
- UDP-glucose => UDP-glucuronate. UDP-glucose + H2O + 2 NAD+ <=> UDP-glucuronate + 2 NADH + 2 H+ (R00286, EC 1.1.1.22). Catalysed by UDPglucose 6-dehydrogenase: KATP_16050.
- D-Glucuronolactone <=> D-Glucarate. D-Glucuronolactone + NAD+ + 2 H2O <=> D-Glucarate + NADH + H+ (R02957, EC 1.2.1.3). Catalysed by aldehyde dehydrogenase (NAD+): KATP_13710.
- D-Glucarate <=> 5-Dehydro-4-deoxy-D-glucarate. D-Glucarate <=> 5-Dehydro-4-deoxy-D-glucarate + H2O (R02752, EC 4.2.1.40). Catalysed by glucarate dehydratase: gudD (KATP_09180).
- 2,5-Dioxopentanoate <=> 2-Oxoglutarate. 2,5-Dioxopentanoate + NADP+ + H2O <=> 2-Oxoglutarate + NADPH + H+ (R00264, EC 1.2.1.3). Catalysed by aldehyde dehydrogenase (NAD+): KATP_13710.
- 5-Dehydro-4-deoxy-D-glucarate <=> 2-Hydroxy-3-oxopropanoate + Pyruvate. 5-Dehydro-4-deoxy-D-glucarate <=> Pyruvate + 2-Hydroxy-3-oxopropanoate (R02754, EC 4.1.2.20). Catalysed by 2-dehydro-3-deoxyglucarate aldolase: garL (KATP_05680).
- 2-Hydroxy-3-oxopropanoate + Pyruvate <=> 2-Dehydro-3-deoxy-D-glucarate (R03277, EC 4.1.2.20). Catalysed by 2-dehydro-3-deoxyglucarate aldolase: garL.
- D-Glucarate <=> 2-Dehydro-3-deoxy-D-glucarate. D-Glucarate <=> 2-Dehydro-3-deoxy-D-glucarate + H2O (R08056, EC 4.2.1.40). Catalysed by glucarate dehydratase: gudD.
- 3-Dehydro-L-gulonate <=> (4R,5S)-4,5,6-Trihydroxy-2,3-dioxohexanoate. 3-Dehydro-L-gulonate + NAD+ <=> (4R,5S)-4,5,6-Trihydroxy-2,3-dioxohexanoate + NADH + H+ (R02637, EC 1.1.1.130). Catalysed by 3-dehydro-L-gulonate 2-dehydrogenase: dlgD_1 (KATP_01750), dlgD_2 (KATP_21200).
- 3-Dehydro-L-gulonate <=> (4R,5S)-4,5,6-Trihydroxy-2,3-dioxohexanoate. 3-Dehydro-L-gulonate + NADP+ <=> (4R,5S)-4,5,6-Trihydroxy-2,3-dioxohexanoate + NADPH + H+ (R02639, EC 1.1.1.130). Catalysed by 3-dehydro-L-gulonate 2-dehydrogenase: dlgD_1, dlgD_2.
- D-Galactarate <=> 5-Dehydro-4-deoxy-D-glucarate. D-Galactarate <=> 5-Dehydro-4-deoxy-D-glucarate + H2O (R05608, EC 4.2.1.42). Catalysed by galactarate dehydratase: garD (KATP_05660).
- 3-Dehydro-L-gulonate => 3-Dehydro-L-gulonate 6-phosphate. 3-Dehydro-L-gulonate + ATP <=> 3-Dehydro-L-gulonate 6-phosphate + ADP (R07127, EC 2.7.1.53). Catalysed by L-xylulokinase: KATP_01710.

Modules complete in this genome:
- Ascorbate degradation, ascorbate => D-xylulose-5P (M00550)
